Acylcarnitine (5Z)-7-[(1R,2E,5S)-5-hydroxy-2-[(2E)-oct-2-en-1-ylidene]-3-oxocyclopentyl]hept-5-enoylcarnitine (SMP0123485, PW124941)

Organism: Homo sapiens
Category: Metabolic

Summary:
(5Z)-7-[(1R,2E,5S)-5-hydroxy-2-[(2E)-oct-2-en-1-ylidene]-3-oxocyclopentyl]hept-5-enoylcarnitine is an acylcarnitine. The general role of acylcarnitines is to transport acyl-groups, organic acids and fatty acids, from the cytoplasm into the mitochondria so that they can be broken down to produce energy. As part of this process, (5Z)-7-[(1R,2E,5S)-5-hydroxy-2-[(2E)-oct-2-en-1-ylidene]-3-oxocyclopentyl]hept-5-enoic acid is first transported into the cell via the long-chain fatty acid transport protein 1 (FATP1). Once inside the cell it undergoes a reaction to form an acyl-CoA derivative called (5Z)-7-[(1R,2E,5S)-5-hydroxy-2-[(2E)-oct-2-en-1-ylidene]-3-oxocyclopentyl]hept-5-enoyl-CoA. This reaction is facilitated by the long-chain fatty-acid CoA ligase 1 protein, which adds a CoA moiety to appropriate acyl groups. Many acyl-CoA groups will then further react with other zwitterionic compounds such as carnitine (to form acylcarnitines) and amino acids (to form acyl amides). The carnitine needed to form acylcarnitines inside the cell is transported into the cell by the organic cation/carnitine transporter 2. In forming an acylcarnitine derivative, (5Z)-7-[(1R,2E,5S)-5-hydroxy-2-[(2E)-oct-2-en-1-ylidene]-3-oxocyclopentyl]hept-5-enoyl-CoA reacts with L-carnitine to form (5Z)-7-[(1R,2E,5S)-5-hydroxy-2-[(2E)-oct-2-en-1-ylidene]-3-oxocyclopentyl]hept-5-enoylcarnitine. This reaction is catalyzed by carnitine O-palmitoyltransferase. This enzyme resides in the mitochondrial outer membrane. While this reaction takes place, the (5Z)-7-[(1R,2E,5S)-5-hydroxy-2-[(2E)-oct-2-en-1-ylidene]-3-oxocyclopentyl]hept-5-enoylcarnitine is moved into the mitochondrial intermembrane space. Following the reaction, the newly synthesized acylcarnitine is transported into the mitochondrial matrix by a mitochondrial carnitine/acylcarnitine carrier protein found in the mitochondrial inner membrane. Once in the matrix, (5Z)-7-[(1R,2E,5S)-5-hydroxy-2-[(2E)-oct-2-en-1-ylidene]-3-oxocyclopentyl]hept-5-enoylcarnitine can react with the carnitine O-palmitoyltransferase 2 enzyme found in the mitochondrial inner membrane to once again form (5Z)-7-[(1R,2E,5S)-5-hydroxy-2-[(2E)-oct-2-en-1-ylidene]-3-oxocyclopentyl]hept-5-enoyl-CoA and L-carnitine. (5Z)-7-[(1R,2E,5S)-5-hydroxy-2-[(2E)-oct-2-en-1-ylidene]-3-oxocyclopentyl]hept-5-enoyl-CoA then enters into the mitochondrial beta-oxidation pathway to form aceytl-CoA. Acetyl-CoA can go on to enter the TCA cycle, or it can react with L-carnitine to form L-acetylcarnitine in a reaction catalyzed by Carnitine O-acetyltransferase. This reaction can occur in both directions, and L-acetylcarnitine and CoA can react to form acetyl-CoA and L-carnitine in certain circumstances. Finally, acetyl-CoA in the cytosol can be catalyzed by acetyl-CoA carboxylase 1 to form malonyl-CoA, which inhibits the action of carnitine O-palmitoyltransferase 1, thereby preventing (5Z)-7-[(1R,2E,5S)-5-hydroxy-2-[(2E)-oct-2-en-1-ylidene]-3-oxocyclopentyl]hept-5-enoylcarnitine from forming and thereby preventing it from being transported into the mitochondria.

Reactions among these elements:
1. Malonyl-CoA => Acetyl-CoA + Carbon dioxide; catalyst: Malonyl-CoA decarboxylase, mitochondrial (MLYCD)
2. Acetyl-CoA + L-Carnitine <=> L-Acetylcarnitine + Coenzyme A; catalyst: Carnitine O-acetyltransferase (CRAT)
3. L-Acetylcarnitine + L-Carnitine => Acetyl-CoA + Coenzyme A; catalyst: Carnitine O-acetyltransferase (CRAT)
4. Acetyl-CoA => Malonyl-CoA; catalyst: Acetyl-CoA carboxylase 1 (ACACA)

Proteins:
Carnitine O-palmitoyltransferase 1, liver isoform (CPT1A, P50416); Long-chain fatty acid transport protein 1 (SLC27A1, Q6PCB7); Mitochondrial carnitine/acylcarnitine carrier protein (SLC25A20, O43772); Long-chain-fatty-acid--CoA ligase 1 (ACSL1, P33121); Acetyl-CoA carboxylase 1 (ACACA, Q13085); Malonyl-CoA decarboxylase, mitochondrial (MLYCD, O95822); Carnitine O-palmitoyltransferase 2, mitochondrial (CPT2, P23786); Carnitine O-acetyltransferase (CRAT, P43155); Transporter

Genes in the diagram:
SLC22A5

Compounds and other labels in the diagram:
Acetyl-CoA; Adenosine monophosphate; Adenosine triphosphate; Biotin; Carbon dioxide; Coenzyme A; Fatty Acids; L-Acetylcarnitine; L-Carnitine; Magnesium; Malonyl-CoA; Manganese; Pyrophosphate

References:
PMID 1607358, PMID 8584017, PMID 14702039, PMID 12189492, PMID 7892212